Organism: Sulfurimonas paralvinellae. Proteins placed by automatic annotation (unreviewed entries).

Sub-pathway: L-homoserine from L-aspartate
Step 1 of 3: aspartate kinase (EC 2.7.2.4). Genes: FM071_08105 (A0A7M1B957)
  L-aspartate + ATP = 4-phospho-L-aspartate + ADP [RHEA:23776]
Step 2 of 3: aspartate-semialdehyde dehydrogenase (EC 1.2.1.11). Genes: asd (FM071_02650, A0A7M1B6B5)
  L-aspartate 4-semialdehyde + phosphate + NADP(+) = 4-phospho-L-aspartate + NADPH + H(+) [RHEA:24284]

Sub-pathway: L-methionine from L-homocysteine (MetE route)
Step 1 of 1: 5-methyltetrahydropteroyltriglutamate--homocysteine S-methyltransferase (EC 2.1.1.14). Genes: metE (FM071_04620, A0A7M1B799)
  5-methyltetrahydropteroyltri-L-glutamate + L-homocysteine = tetrahydropteroyltri-L-glutamate + L-methionine [RHEA:21196]

Sub-pathway: L-methionine from L-homocysteine (MetH route)
Step 1 of 1: methionine synthase (EC 2.1.1.13). Genes: metH (FM071_10090, A0A7M1BCV3)
  (6S)-5-methyl-5,6,7,8-tetrahydrofolate + L-homocysteine = (6S)-5,6,7,8-tetrahydrofolate + L-methionine [RHEA:11172]

Sub-pathway: O-acetyl-L-homoserine from L-homoserine
Step 1 of 1: homoserine O-acetyltransferase (EC 2.3.1.31). Genes: metXA (FM071_03590, A0A7M1B9B1)
  L-homoserine + acetyl-CoA = O-acetyl-L-homoserine + CoA [RHEA:13701]

Not placed at a step:
Other members. Genes: FM071_09060 (A0A7M1BCC3)

Pathway: L-methionine biosynthesis via de novo pathway (amino-acid biosynthesis) in Sulfurimonas paralvinellae.
